One subsystem of Cryptococcus neoformans var. grubii H99 (sysyboom/iCNG99), a genome-scale metabolic model of Cryptococcus neoformans: 6 reactions and 6 genes.

- 2 NAD+ + L-Histidinol + H2O -> 2 NADH + L-Histidine + 3 H+ in the cytoplasm. L-histidinol:NAD+ oxidoreductase (EC 1.1.1.23), encoded by CNAG_06830. homology;annotation
- NADPH + L-2-Aminoadipate + ATP -> NADP+ + L-2-Aminoadipate 6-semialdehyde + Diphosphate + AMP in the cytoplasm. (S)-2-amino-6-oxohexanoate:NADP+ oxidoreductase (ATP-forming) (EC 1.2.1.95), encoded by CNAG_03588. homology;annotation
- Citrate <-> Isocitrate in the mitochondria. citrate hydroxymutase (EC 4.2.1.3), encoded by CNAG_01137 or CNAG_03427. homology;annotation
- alpha-Isopropylmalate -> (2R,3S)-3-Isopropylmalate in the cytoplasm. (2R,3S)-3-isopropylmalate hydro-lyase (2-isopropylmaleate-forming) (EC 4.2.1.33), encoded by CNAG_00237. homology;annotation
- NAD+ + (2R,3S)-3-Isopropylmalate -> NADH + CO2 + 4-Methyl-2-oxopentanoate in the cytoplasm. (2R,3S)-3-isopropylmalate:NAD+ oxidoreductase (EC 1.1.1.85), encoded by CNAG_00450. homology;annotation
- L-Glutamate 5-semialdehyde <-> H2O + H+ + (S)-1-Pyrroline-5-carboxylate in the cytoplasm. L-Glutamate5-semialdehyde<=>(S)-1-Pyrroline-5-carboxylate+H2O, no gene assigned. biomassgapfill

Genes: CNAG_06830, CNAG_03588, CNAG_01137, CNAG_03427, CNAG_00450, CNAG_00237

Subsystem: Biosynthesis of amino acids